EMBL GEMs Desulfotomaculum alkaliphilum DSM 12257: Folate biosynthesis
Organism: Desulfotomaculum alkaliphilum DSM 12257
3 reactions and 3 genes.
The model file names no subsystems; reactions are grouped by the subsystem or pathway that their identifiers have in BiGG, VMH, KEGG or MetaCyc, so a group may be only a fragment of its pathway.

- Dihydroneopterin → Glycolaldehyde + 2 Amino 4 hydroxy 6 hydroxymethyl 7 8 dihydropteridine in the cytosol. Dihydroneopterin aldolase, encoded by WP_031517113.1 or WP_031517114.1.
- 4-Aminobenzoate + 2 Amino 4 hydroxy 6 hydroxymethyl 7 8 dihydropteridine → Dihydropteroate + H2O in the cytosol. Dihydropteroate synthase, encoded by WP_084171033.1.
- Chorismate + Ammonium → 4-amino-4-deoxychorismate + H2O in the cytosol. PABB (EC 2.6.1.85), no gene assigned.